L-histidine biosynthesis in Nitrolancea hollandica Lb

Class: Amino-acid biosynthesis. Proteins placed by automatic annotation (unreviewed entries).

Sub-pathway: L-histidine from 5-phospho-alpha-D-ribose 1-diphosphate
Step 1 of 9: ATP phosphoribosyltransferase (EC 2.4.2.17). Genes: hisG (NITHO_760021, I4EN79)
  1-(5-phospho-beta-D-ribosyl)-ATP + diphosphate = 5-phospho-alpha-D-ribose 1-diphosphate + ATP [RHEA:18473]
Step 3 of 9: phosphoribosyl-AMP cyclohydrolase (EC 3.5.4.19); phosphoribosyl-ATP diphosphatase (EC 3.6.1.31). Genes: hisI (NITHO_1230006, I4ECU3)
  1-(5-phospho-beta-D-ribosyl)-5'-AMP + H2O = 1-(5-phospho-beta-D-ribosyl)-5-[(5-phospho-beta-D-ribosylamino)methylideneamino]imidazole-4-carboxamide [RHEA:20049]
  1-(5-phospho-beta-D-ribosyl)-ATP + H2O = 1-(5-phospho-beta-D-ribosyl)-5'-AMP + diphosphate + H(+) [RHEA:22828]
Step 5 of 9: imidazole glycerol-phosphate synthase (EC 4.3.2.10). Genes: hisF (NITHO_580003, I4EMA5)
  5-[(5-phospho-1-deoxy-D-ribulos-1-ylimino)methylamino]-1-(5-phospho-beta-D-ribosyl)imidazole-4-carboxamide + L-glutamine = D-erythro-1-(imidazol-4-yl)glycerol 3-phosphate + 5-amino-1-(5-phospho-beta-D-ribosyl)imidazole-4-carboxamide + L-glutamate + H(+) [RHEA:24793]
Step 6 of 9: imidazoleglycerol-phosphate dehydratase (EC 4.2.1.19). Genes: hisB (NITHO_2540002, I4EG52)
  D-erythro-1-(imidazol-4-yl)glycerol 3-phosphate = 3-(imidazol-4-yl)-2-oxopropyl phosphate + H2O [RHEA:11040]
Step 7 of 9: histidinol-phosphate transaminase (EC 2.6.1.9). Genes: hisC (NITHO_2540003, I4EG53)
  L-histidinol phosphate + 2-oxoglutarate = 3-(imidazol-4-yl)-2-oxopropyl phosphate + L-glutamate [RHEA:23744]
Step 9 of 9: histidinol dehydrogenase (EC 1.1.1.23). Genes: hisD (NITHO_760020, I4EN78)
  L-histidinol + 2 NAD(+) + H2O = L-histidine + 2 NADH + 3 H(+) [RHEA:20641]

Not placed at a step:
Member: histidine--tRNA ligase (EC 6.1.1.21). Genes: hisS (NITHO_2210029, I4EF72), NITHO_760022 (I4EN80)
  tRNA(His) + L-histidine + ATP = L-histidyl-tRNA(His) + AMP + diphosphate + H(+) [RHEA:17313]
